GMP biosynthesis via salvage pathway in Methylocystis hirsuta

Class: Purine metabolism. Proteins placed by automatic annotation (unreviewed entries).

Sub-pathway: GMP from guanine
Step 1 of 1: hypoxanthine phosphoribosyltransferase (EC 2.4.2.8); xanthine phosphoribosyltransferase (EC 2.4.2.22). Genes: gpt (D1O30_18345, A0A3M9XTB8)
  IMP + diphosphate = hypoxanthine + 5-phospho-alpha-D-ribose 1-diphosphate [RHEA:17973]
  GMP + diphosphate = guanine + 5-phospho-alpha-D-ribose 1-diphosphate [RHEA:25424]
  XMP + diphosphate = xanthine + 5-phospho-alpha-D-ribose 1-diphosphate [RHEA:10800]
